One subsystem of AGORA2 Roseomonas mucosa ATCC BAA 692, a genome-scale metabolic model of Roseomonas mucosa ATCC BAA 692, version 2.01: 7 reactions and 12 genes.

- D-Galactonate -> 2-Dehydro-3-deoxy-D-galactonate + H2O in the cytosol. galactonate dehydratase (EC 4.2.1.6), encoded by g.242544.CDS.1481 or g.242544.CDS.1481. MetaNetX MNXR2500.
- 2-Dehydro-3-deoxy-D-galactonate + ATP -> 2-Dehydro-3-deoxy-D-galactonate 6-phosphate + ADP + H+ in the cytosol. 2-dehydro-3-deoxygalactonokinase (EC 2.7.1.58), encoded by g.242544.CDS.1792. MetaNetX MNXR33792.
- 2-Dehydro-3-deoxy-D-galactonate 6-phosphate <-> Glyceraldehyde 3-phosphate + Pyruvate in the cytosol. 2-dehydro-3-deoxy-6-phosphogalactonate aldolase (EC 4.1.2.21), encoded by g.242544.CDS.1595 or g.242544.CDS.172. MetaNetX MNXR55208.
- ATP + D-Galactose -> ADP + D-galactopyranose 1-phosphate + H+ in the cytosol. Galactokinase (EC 2.7.1.6), no gene assigned. MetaNetX MNXR32659.
- D-galactopyranose 1-phosphate + UDPglucose <-> D-Glucose 1-phosphate + UDP-D-galactose(2-) in the cytosol. UDPglucose-Hexose-1-Phosphate Uridylyltransferase (EC 2.7.7.12), no gene assigned. KEGG R00955; MetaNetX MNXR105090.
- D-Glucose 1-phosphate + H+ + UTP <-> Diphosphate + UDPglucose in the cytosol. UTP-Glucose-1-Phosphate Uridylyltransferase (EC 2.7.7.9), encoded by g.242544.CDS.4360. MetaNetX MNXR69105.
- UDPglucose <-> UDP-D-galactose(2-) in the cytosol. UDPglucose 4-Epimerase (EC 5.1.3.2), encoded by g.242544.CDS.1879 or g.242544.CDS.2716 or g.242544.CDS.1189 or g.242544.CDS.1310 or g.242544.CDS.1820 or g.242544.CDS.3076 or g.242544.CDS.1744. KEGG R00291; MetaNetX MNXR105057.

Subsystem: Galactose metabolism